# Bacterial chemotaxis - Spirosoma linguale
KEGG pathway sli02030
Organism: Spirosoma linguale (Prokaryotes > Bacteria > Bacteroidota > Spirosoma)
Derived from the reference map by orthology, which does not show that the pathway is active here.
Class: Cellular Processes > Cell motility

## Genes
Slin_1032: CheB methylesterase [K03412; EC 3.1.1.61, 3.5.1.44]
Slin_3103: CheB methylesterase [K03412; EC 3.1.1.61, 3.5.1.44]
Slin_5265: CheB methylesterase [K03412; EC 3.1.1.61, 3.5.1.44]
Slin_1989: MCP methyltransferase, CheR-type with PAS/PAC sensor [K13924; EC 2.1.1.80, 3.1.1.61]
Slin_3102: signal transduction histidine kinase with CheB and CheR activity [K13924; EC 2.1.1.80, 3.1.1.61]
Slin_1030: MCP methyltransferase, CheR-type [K00575; EC 2.1.1.80]
Slin_1033: MCP methyltransferase, CheR-type [K00575; EC 2.1.1.80]
